L-leucine degradation in Aspergillus phoenicis ATCC 13157

Class: Amino-acid degradation. Proteins placed by automatic annotation (unreviewed entries).

Sub-pathway: (S)-3-hydroxy-3-methylglutaryl-CoA from 3-isovaleryl-CoA
Step 2 of 3: methylcrotonoyl-CoA carboxylase (EC 6.4.1.4). Genes: M752DRAFT_255826 (A0A370PB27)
  3-methylbut-2-enoyl-CoA + hydrogencarbonate + ATP = 3-methyl-(2E)-glutaconyl-CoA + ADP + phosphate + H(+) [RHEA:13589]

Not placed at a step:
Member: propionyl-CoA carboxylase (EC 6.4.1.3). Genes: M752DRAFT_255235 (A0A370PBF9)
  butanoyl-CoA + hydrogencarbonate + ATP = (2S)-ethylmalonyl-CoA + ADP + phosphate + H(+) [RHEA:59520]
  propanoyl-CoA + hydrogencarbonate + ATP = (S)-methylmalonyl-CoA + ADP + phosphate + H(+) [RHEA:23720]
